Transport in Deferrisoma camini S3R1
Subsystem of EMBL GEMs Deferrisoma camini S3R1, a genome-scale metabolic model of Deferrisoma camini S3R1. It holds 34 reactions and 41 genes.
The model file names no subsystems; reactions are grouped by the subsystem or pathway that their identifiers have in BiGG, VMH, KEGG or MetaCyc, so a group may be only a fragment of its pathway.

1. 2 Phosphoglycolate transport inout via proton symport (2PGLYCt6)
   H+ [extracellular space] + 2-Phosphoglycolate [extracellular space] <-> 2-Phosphoglycolate [cytosol] + H+ [cytosol]

2. Adenosine transport in via proton symport (ADNt2)
   Adenosine [extracellular space] + H+ [extracellular space] -> Adenosine [cytosol] + H+ [cytosol]
   Genes: WP_029733832.1

3. L-alanine transport via ABC system (ALAabc)
   ATP [cytosol] + H2O [cytosol] + L-Alanine [extracellular space] -> ADP [cytosol] + L-Alanine [cytosol] + H+ [cytosol] + Phosphate [cytosol]
   Genes: (WP_025321150.1 and WP_025324386.1 and WP_025324389.1 and WP_029733679.1 and WP_084318573.1) or (WP_025324389.1 and WP_029733407.1 and WP_029733679.1 and WP_029733707.1 and WP_029734346.1)

4. Cadmium transport out via ABC system (CD2abc1), EC 3.6.3.46
   ATP [cytosol] + Cadmium [cytosol] + H2O [cytosol] -> ADP [cytosol] + H+ [cytosol] + Phosphate [cytosol] + Cadmium [extracellular space]
   Genes: WP_084319139.1

5. Citrate transport in via Ni complex (CITt12)
   Citrate [extracellular space] + H+ [extracellular space] + Nickel [extracellular space] -> Citrate [cytosol] + H+ [cytosol] + Nickel [cytosol]

6. Copper export via ATPase (Cut1), EC 3.6.3.4
   ATP [cytosol] + Cu2+ [cytosol] + H2O [cytosol] -> ADP [cytosol] + H+ [cytosol] + Phosphate [cytosol] + Cu2+ [extracellular space]
   Genes: WP_084318941.1

7. Cytidine transport in via proton symport (CYTDt2)
   Cytidine [extracellular space] + H+ [extracellular space] -> Cytidine [cytosol] + H+ [cytosol]
   Genes: WP_029733832.1

8. D-fructose transport via PEP:Pyr PTS (FRUpts)
   Phosphoenolpyruvate [cytosol] + D-Fructose [extracellular space] -> D-Fructose 1-phosphate [cytosol] + Pyruvate [cytosol]
   Genes: WP_025321887.1 or (WP_025321879.1 and WP_025321880.1 and WP_025321887.1)

9. D-galacturonate transport via proton symport, reversible (GALURt2r)
   D-Galacturonate [extracellular space] + H+ [extracellular space] <-> D-Galacturonate [cytosol] + H+ [cytosol]
   Genes: WP_025322137.1

10. D-glucose transport via ABC system (GLCabc), EC 3.6.3.17
   ATP [cytosol] + H2O [cytosol] + D-Glucose [extracellular space] -> ADP [cytosol] + D-Glucose [cytosol] + H+ [cytosol] + Phosphate [cytosol]
   Genes: WP_025323576.1 and WP_051463253.1 and WP_084319611.1

11. D-glucuronate transport via proton symport, reversible (GLCURt2r)
   D-Glucuronate [extracellular space] + H+ [extracellular space] <-> D-Glucuronate [cytosol] + H+ [cytosol]
   Genes: WP_025322137.1

12. L-glutamate transport via ABC system (GLUabc), EC 3.6.3.21
   ATP [cytosol] + H2O [cytosol] + L-Glutamate [extracellular space] -> ADP [cytosol] + L-Glutamate [cytosol] + H+ [cytosol] + Phosphate [cytosol]
   Genes: WP_025321582.1 and WP_025321583.1

13. Glycine transport via ABC system (GLYabcpp)
   ATP [cytosol] + H2O [cytosol] + Glycine [periplasm] -> ADP [cytosol] + Glycine [cytosol] + H+ [cytosol] + Phosphate [cytosol]
   Genes: WP_025322955.1 and WP_025322957.1 and WP_025322958.1 and WP_084319592.1

14. Glycine betaine transport via proton symport, reversible (GLYBt2r)
   Glycine betaine [extracellular space] + H+ [extracellular space] <-> Glycine betaine [cytosol] + H+ [cytosol]
   Genes: WP_029733412.1

15. Hexadecanoate transport via proton symport (HDCAt2pp)
   H+ [periplasm] + Hexadecanoate (n-C16:0) [periplasm] -> H+ [cytosol] + Hexadecanoate (n-C16:0) [cytosol]
   Genes: WP_025321815.1

16. Ydroxyphenylacetate transport in via proton symporter (HPACt2r)
   H+ [extracellular space] + 4-Hydroxyphenylacetate [extracellular space] <-> H+ [cytosol] + 4-Hydroxyphenylacetate [cytosol]

17. Indoleacetaldehyde transport  extracellular (ID3ACALDt)
   Indole 3 acetaldehyde [cytosol] <-> Indole 3 acetaldehyde [extracellular space]

18. L-isoleucine transport via ABC system (ILEabc)
   ATP [cytosol] + H2O [cytosol] + L-Isoleucine [extracellular space] -> ADP [cytosol] + H+ [cytosol] + L-Isoleucine [cytosol] + Phosphate [cytosol]
   Genes: (WP_025321150.1 and WP_025324386.1 and WP_025324389.1 and WP_029733679.1 and WP_084318573.1) or (WP_025324389.1 and WP_029733407.1 and WP_029733679.1 and WP_029733707.1 and WP_029734346.1)

19. Inositol transport in via proton symport (INSTt2)
   H+ [extracellular space] + Myo-Inositol [extracellular space] <-> H+ [cytosol] + Myo-Inositol [cytosol]

20. L-leucine transport via ABC system (LEUabc)
   ATP [cytosol] + H2O [cytosol] + L-Leucine [extracellular space] -> ADP [cytosol] + H+ [cytosol] + L-Leucine [cytosol] + Phosphate [cytosol]
   Genes: (WP_025321150.1 and WP_025324386.1 and WP_025324389.1 and WP_029733679.1 and WP_084318573.1) or (WP_025324389.1 and WP_025324430.1 and WP_029733679.1 and WP_029733707.1 and WP_029734346.1) or (WP_025324389.1 and WP_029733407.1 and WP_029733679.1 and WP_029733707.1 and WP_029734346.1)

21. Magnesium transport in/out via permease (no H+) (MGt5)
   Magnesium [extracellular space] -> Magnesium [cytosol]
   Genes: WP_035803058.1

22. Molybdate transport via ABC system (MOBDabc), EC 3.6.3.29
   ATP [cytosol] + H2O [cytosol] + Molybdate [extracellular space] -> ADP [cytosol] + H+ [cytosol] + Molybdate [cytosol] + Phosphate [cytosol]
   Genes: WP_025324208.1

23. Ammonia ireversible transport (periplasm) (NH4tpp_1)
   H+ [periplasm] + Ammonium [periplasm] -> H+ [cytosol] + Ammonium [cytosol]
   Genes: WP_025323092.1

24. Octadecanoate transport via proton symport (OCDCAt2pp)
   H+ [periplasm] + Octadecanoate (n-C18:0) [periplasm] -> H+ [cytosol] + Octadecanoate (n-C18:0) [cytosol]

25. Octadecenoate transport via proton symport (OCDCEAt2pp)
   H+ [periplasm] + Octadecenoate (n-C18:1) [periplasm] -> H+ [cytosol] + Octadecenoate (n-C18:1) [cytosol]

26. PACt2r
   H+ [extracellular space] + Phenylacetic acid [extracellular space] <-> H+ [cytosol] + Phenylacetic acid [cytosol]

27. Phosphate transport via ABC system (PIabc), EC 3.6.3.27
   ATP [cytosol] + H2O [cytosol] + Phosphate [extracellular space] -> ADP [cytosol] + H+ [cytosol] + 2 Phosphate [cytosol]
   Genes: WP_025323087.1 or (WP_025323087.1 and WP_025323088.1 and WP_025323090.1 and WP_029733938.1)

28. Phosphate transport in/out via three Na+ symporter (PIt7)
   3 Sodium [extracellular space] + Phosphate [extracellular space] -> 3 Sodium [cytosol] + Phosphate [cytosol]
   Genes: WP_025323547.1

29. D-ribose transport via ABC system (RIBabc), EC 3.6.3.17
   ATP [cytosol] + H2O [cytosol] + D-Ribose [extracellular space] -> ADP [cytosol] + H+ [cytosol] + Phosphate [cytosol] + D-Ribose [cytosol]
   Genes: WP_025323576.1 and WP_051463253.1 and WP_084319611.1

30. Ferredoxin:NAD oxidoreductase ( 2 protons traslocation) (RNF)
   3 H+ [cytosol] + NAD+ [cytosol] + Ferredoxin (reduced form 4:2) [cytosol] -> NADH [cytosol] + 2 H+ [extracellular space] + Ferredoxin (oxidized form 4:2) [cytosol]
   Genes: WP_025323398.1 and WP_025323400.1 and WP_025323401.1 and WP_025323402.1 and WP_029734029.1 and WP_029734031.1

31. Sulfur diffusion (St)
   Sulfur [extracellular space] <-> Sulfur [cytosol]
   Genes: none (spontaneous)

32. Thymidine transport in via proton symport (THMDt2)
   H+ [extracellular space] + Thymidine [extracellular space] -> H+ [cytosol] + Thymidine [cytosol]
   Genes: WP_029733832.1

33. Trehalose  transport via ABC system (TREabc)
   ATP [cytosol] + H2O [cytosol] + Trehalose [extracellular space] -> ADP [cytosol] + H+ [cytosol] + Phosphate [cytosol] + Trehalose [cytosol]
   Genes: WP_025323576.1 and WP_051463253.1 and WP_084319611.1

34. L-valine transport via ABC system (VALabc)
   ATP [cytosol] + H2O [cytosol] + L-Valine [extracellular space] -> ADP [cytosol] + H+ [cytosol] + Phosphate [cytosol] + L-Valine [cytosol]
   Genes: (WP_025321150.1 and WP_025324386.1 and WP_025324389.1 and WP_029733679.1 and WP_084318573.1) or (WP_025324389.1 and WP_029733407.1 and WP_029733679.1 and WP_029733707.1 and WP_029734346.1)